One subsystem of EMBL GEMs Streptomyces himastatinicus ATCC 53653, a genome-scale metabolic model of Streptomyces himastatinicus ATCC 53653: 6 reactions and 10 genes.
The model file names no subsystems; reactions are grouped by the subsystem or pathway that their identifiers have in BiGG, VMH, KEGG or MetaCyc, so a group may be only a fragment of its pathway.

- L-Glutamine + H2O -> L-Glutamate + Ammonium in the periplasm. Glutaminase (EC 6.3.5.5), encoded by WP_078510233.1.
- ATP + L-Glutamate + Ammonium -> ADP + L-Glutamine + H+ + Phosphate in the cytosol. Glutamine synthetase (EC 6.3.1.2), encoded by WP_009712696.1 and WP_009713839.1 and WP_009718478.1 and WP_009718547.1.
- L-Glutamine + H2O -> L-Glutamate + Ammonium in the cytosol. Glutaminase (EC 6.3.5.5), encoded by WP_009715150.1 or WP_078510233.1 or WP_078510265.1.
- L-Glutamate + H+ -> 4-Aminobutanoate + CO2 in the cytosol. Glutamate Decarboxylase (EC 4.1.1.15), encoded by WP_039941623.1.
- L-Glutamate + H2O + NAD+ -> 2-Oxoglutarate + H+ + NADH + Ammonium in the cytosol. Glutamate dehydrogenase  NAD (EC 1.4.1.4), encoded by WP_009720051.1 or WP_039938799.1.
- L-Glutamate + H2O + NADP+ <-> 2-Oxoglutarate + H+ + NADPH + Ammonium in the cytosol. Glutamate dehydrogenase (NADP) (EC 1.4.1.4), encoded by WP_009720051.1.

Subsystem: Glutamate metabolism